Organism: Malus domestica
Source: PlantRegMap
Method: promoter scan with the factor's binding motif, no further support

Genes with the motif in their promoter (514):
MDP0000007676, MDP0000007682, MDP0000014145, MDP0000062263, MDP0000086382, MDP0000118869, MDP0000119559, MDP0000122493, MDP0000123174, MDP0000123806, MDP0000123979, MDP0000124023, MDP0000125673, MDP0000125858, MDP0000126248, MDP0000127290, MDP0000127641, MDP0000127796, MDP0000128368, MDP0000129143, MDP0000129571, MDP0000129578, MDP0000130342, MDP0000130804, MDP0000132079,
MDP0000132342, MDP0000133484, MDP0000134064, MDP0000134944, MDP0000135019, MDP0000135529, MDP0000137283, MDP0000137551, MDP0000137634, MDP0000137678, MDP0000139637, MDP0000140863, MDP0000141998, MDP0000142258, MDP0000142397, MDP0000142484, MDP0000143705, MDP0000143798, MDP0000143915, MDP0000144591, MDP0000145196, MDP0000145322, MDP0000151050, MDP0000152612, MDP0000153039,
MDP0000156131, MDP0000156480, MDP0000156606, MDP0000156937, MDP0000158341, MDP0000158842, MDP0000159528, MDP0000160087, MDP0000160345, MDP0000160665, MDP0000161664, MDP0000162272, MDP0000163436, MDP0000163588, MDP0000164541, MDP0000164774, MDP0000166119, MDP0000166234, MDP0000166392, MDP0000169635, MDP0000170782, MDP0000171770, MDP0000172990, MDP0000173092, MDP0000173414,
MDP0000173548, MDP0000174090, MDP0000174796, MDP0000175441, MDP0000175783, MDP0000175834, MDP0000177485, MDP0000177497, MDP0000177988, MDP0000178109, MDP0000179081, MDP0000179437, MDP0000180167, MDP0000180742, MDP0000182041, MDP0000182262, MDP0000182339, MDP0000183490, MDP0000183494, MDP0000183652, MDP0000183974, MDP0000184219, MDP0000187242, MDP0000188796, MDP0000189178,
MDP0000189980, MDP0000191352, MDP0000192049, MDP0000192471, MDP0000193399, MDP0000193785, MDP0000194939, MDP0000195213, MDP0000197321, MDP0000197499, MDP0000197545, MDP0000197840, MDP0000198010, MDP0000199327, MDP0000199349, MDP0000199499, MDP0000199569, MDP0000199962, MDP0000201002, MDP0000202546, MDP0000203838, MDP0000204265, MDP0000204371, MDP0000204507, MDP0000205026,
MDP0000205433, MDP0000208200, MDP0000208381, MDP0000208496, MDP0000210030, MDP0000211614, MDP0000211716, MDP0000211947, MDP0000212129, MDP0000212363, MDP0000213348, MDP0000214160, MDP0000214215, MDP0000214797, MDP0000215152, MDP0000215722, MDP0000215916, MDP0000216467, MDP0000217553, MDP0000217792, MDP0000218640, MDP0000218699, MDP0000218935, MDP0000219220, MDP0000219600,
MDP0000219849, MDP0000220138, MDP0000221150, MDP0000222724, MDP0000223219, MDP0000224610, MDP0000224830, MDP0000225027, MDP0000225038, MDP0000225104, MDP0000225338, MDP0000225569, MDP0000225668, MDP0000227095, MDP0000227855, MDP0000229084, MDP0000229768, MDP0000231002, MDP0000231656, MDP0000232022, MDP0000233431, MDP0000235611, MDP0000235822, MDP0000238848, MDP0000238851,
MDP0000239495, MDP0000241747, MDP0000242152, MDP0000242922, MDP0000243967, MDP0000245076, MDP0000246447, MDP0000247054, MDP0000247531, MDP0000248101, MDP0000248111, MDP0000248506, MDP0000248754, MDP0000248865, MDP0000248961, MDP0000249484, MDP0000250557, MDP0000251422, MDP0000252423, MDP0000252548, MDP0000253349, MDP0000254603, MDP0000254621, MDP0000255102, MDP0000255239,
MDP0000255595, MDP0000255747, MDP0000256191, MDP0000256199, MDP0000256406, MDP0000258205, MDP0000259059, MDP0000259316, MDP0000259789, MDP0000260604, MDP0000260659, MDP0000261160, MDP0000262452, MDP0000262661, MDP0000262753, MDP0000263181, MDP0000263468, MDP0000264636, MDP0000264760, MDP0000265295, MDP0000265601, MDP0000266021, MDP0000266563, MDP0000267715, MDP0000268544,
MDP0000268674, MDP0000269612, MDP0000271448, MDP0000272085, MDP0000272295, MDP0000272376, MDP0000272957, MDP0000274039, MDP0000274635, MDP0000274774, MDP0000275405, MDP0000275926, MDP0000276133, MDP0000276697, MDP0000278072, MDP0000278230, MDP0000279845, MDP0000279891, MDP0000280481, MDP0000281955, MDP0000282390, MDP0000282711, MDP0000282848, MDP0000284073, MDP0000285566,
MDP0000285589, MDP0000285802, MDP0000286587, MDP0000287146, MDP0000287475, MDP0000287783, MDP0000287899, MDP0000287993, MDP0000288439, MDP0000288447, MDP0000289066, MDP0000289761, MDP0000290088, MDP0000290422, MDP0000290730, MDP0000291529, MDP0000292164, MDP0000292293, MDP0000293124, MDP0000293731, MDP0000293745, MDP0000293788, MDP0000295152, MDP0000295441, MDP0000295825,
MDP0000297301, MDP0000297887, MDP0000298443, MDP0000298577, MDP0000298955, MDP0000299008, MDP0000299146, MDP0000300500, MDP0000301142, MDP0000301230, MDP0000301724, MDP0000301828, MDP0000301846, MDP0000302683, MDP0000302747, MDP0000303189, MDP0000303420, MDP0000303421, MDP0000304014, MDP0000304059, MDP0000304270, MDP0000304404, MDP0000304733, MDP0000305096, MDP0000305440,
MDP0000305834, MDP0000307045, MDP0000308097, MDP0000308812, MDP0000309547, MDP0000310113, MDP0000310920, MDP0000311776, MDP0000312014, MDP0000314078, MDP0000318678, MDP0000318790, MDP0000319012, MDP0000319244, MDP0000319266, MDP0000320555, MDP0000320927, MDP0000321216, MDP0000321244, MDP0000321407, MDP0000321444, MDP0000321776, MDP0000321888, MDP0000325237, MDP0000325761,
MDP0000325949, MDP0000332261, MDP0000332859, MDP0000334023, MDP0000336268, MDP0000336861, MDP0000338497, MDP0000341345, MDP0000341619, MDP0000342781, MDP0000342785, MDP0000342935, MDP0000345011, MDP0000348918, MDP0000350435, MDP0000350457, MDP0000351085, MDP0000352666, MDP0000352870, MDP0000352908, MDP0000354785, MDP0000356560, MDP0000358088, MDP0000358489, MDP0000359072,
MDP0000359364, MDP0000359444, MDP0000359786, MDP0000359847, MDP0000359884, MDP0000362333, MDP0000362852, MDP0000363637, MDP0000365135, MDP0000370964, MDP0000371775, MDP0000377788, MDP0000379307, MDP0000382714, MDP0000388401, MDP0000390130, MDP0000394412, MDP0000397700, MDP0000398365, MDP0000405181, MDP0000405831, MDP0000420993, MDP0000425724, MDP0000427464, MDP0000430892,
MDP0000437717, MDP0000437894, MDP0000440622, MDP0000444108, MDP0000444794, MDP0000454459, MDP0000456406, MDP0000464760, MDP0000473154, MDP0000475177, MDP0000477241, MDP0000478750, MDP0000479140, MDP0000490329, MDP0000499606, MDP0000504308, MDP0000509190, MDP0000510358, MDP0000513512, MDP0000515381, MDP0000515505, MDP0000516935, MDP0000517865, MDP0000521912, MDP0000528982,
MDP0000535372, MDP0000537488, MDP0000543195, MDP0000548560, MDP0000559463, MDP0000561022, MDP0000562502, MDP0000565809, MDP0000579043, MDP0000581661, MDP0000585160, MDP0000588667, MDP0000605142, MDP0000605612, MDP0000607509, MDP0000610303, MDP0000613706, MDP0000623278, MDP0000627278, MDP0000628295, MDP0000629052, MDP0000634462, MDP0000643964, MDP0000646858, MDP0000649175,
MDP0000649496, MDP0000650070, MDP0000656987, MDP0000657964, MDP0000659407, MDP0000667502, MDP0000671700, MDP0000672291, MDP0000672816, MDP0000675905, MDP0000677448, MDP0000681168, MDP0000682893, MDP0000683993, MDP0000686185, MDP0000698662, MDP0000699270, MDP0000703913, MDP0000704218, MDP0000709054, MDP0000714374, MDP0000715622, MDP0000716102, MDP0000724726, MDP0000731330,
MDP0000733379, MDP0000733703, MDP0000734523, MDP0000735022, MDP0000743997, MDP0000753788, MDP0000758050, MDP0000758119, MDP0000766879, MDP0000767688, MDP0000773166, MDP0000777125, MDP0000778229, MDP0000781188, MDP0000782642, MDP0000784015, MDP0000784053, MDP0000788016, MDP0000791709, MDP0000792101, MDP0000796588, MDP0000805095, MDP0000805575, MDP0000811464, MDP0000812673,
MDP0000814329, MDP0000814750, MDP0000824389, MDP0000826603, MDP0000829157, MDP0000830772, MDP0000831988, MDP0000840152, MDP0000846748, MDP0000850126, MDP0000858252, MDP0000858265, MDP0000861578, MDP0000861630, MDP0000861752, MDP0000862728, MDP0000866840, MDP0000869889, MDP0000870671, MDP0000875859, MDP0000878435, MDP0000879058, MDP0000881842, MDP0000896250, MDP0000898562,
MDP0000902975, MDP0000912164, MDP0000925883, MDP0000926540, MDP0000927700, MDP0000929326, MDP0000930530, MDP0000933541, MDP0000935646, MDP0000935660, MDP0000943161, MDP0000945260, MDP0000947568, MDP0000951638

Regulon: MDP0000659260 targets
